L-leucine biosynthesis in Shimia marina

Class: Amino-acid biosynthesis. Proteins placed by automatic annotation (unreviewed entries).

Sub-pathway: L-leucine from 3-methyl-2-oxobutanoate
Step 1 of 4: 2-isopropylmalate synthase (EC 2.3.3.13). Genes: leuA_1 (SHM7688_01346, A0A0P1FDD8)
  3-methyl-2-oxobutanoate + acetyl-CoA + H2O = (2S)-2-isopropylmalate + CoA + H(+) [RHEA:21524]
Step 2 of 4: 3-isopropylmalate dehydratase (EC 4.2.1.33). Genes: leuD (SHM7688_00654, A0A0N7LRM3), leuC (SHM7688_00653, A0A0P1ELT0)
  (2R,3S)-3-isopropylmalate = (2S)-2-isopropylmalate [RHEA:32287]
Step 3 of 4: 3-isopropylmalate dehydrogenase (EC 1.1.1.85). Genes: leuB (SHM7688_00659, A0A0P1EMB6)
  (2R,3S)-3-isopropylmalate + NAD(+) = 4-methyl-2-oxopentanoate + CO2 + NADH [RHEA:32271]
Step 4 of 4: branched-chain-amino-acid transaminase (EC 2.6.1.42). Genes: ilvE_2 (SHM7688_00746, A0A0P1EM32)
  L-valine + 2-oxoglutarate = 3-methyl-2-oxobutanoate + L-glutamate [RHEA:24813]
  L-isoleucine + 2-oxoglutarate = (S)-3-methyl-2-oxopentanoate + L-glutamate [RHEA:24801]
  L-leucine + 2-oxoglutarate = 4-methyl-2-oxopentanoate + L-glutamate [RHEA:18321]
